AGORA2 Olegusella massiliensis DSM 101849: Glyoxylate and dicarboxylate metabolism
Organism: Olegusella massiliensis DSM 101849
3 reactions and 2 genes.
Reactions are grouped by the subsystem they have in other AGORA2 strains.

1. Phosphoglycolate Phosphatase, EC 3.1.3.18
   2-phosphonatoglycolate(3-) + H2O => glycolate + phosphate  (cytoplasm)
   Genes: BN4314_RS05930

2. tartronate semialdehyde reductase irreversible
   2-Hydroxy-3-oxopropanoate + H+ + NADH => D-glycerate + NAD+  (cytoplasm)
   Genes: BN4314_RS05670

3. tartronate semialdehyde reductase, NADP, EC 1.1.1.60
   2-Hydroxy-3-oxopropanoate + H+ + NADPH <=> D-glycerate + NADP+  (cytoplasm)
   Genes: BN4314_RS05670

Genes: BN4314_RS05930, BN4314_RS05670